One subsystem of EMBL GEMs Paracoccus aminovorans HPD 2, a genome-scale metabolic model of Paracoccus aminovorans HPD 2: 4 reactions and 8 genes.
The model file names no subsystems; reactions are grouped by the subsystem or pathway that their identifiers have in BiGG, VMH, KEGG or MetaCyc, so a group may be only a fragment of its pathway.

1. Glycolate oxidase, EC 1.1.3.15
   Glycolate + O2 → Glyoxylate + Hydrogen peroxide  (cytosol)
   Genes: WP_082724878.1 or (WP_062560573.1 and WP_062560574.1 and WP_062560575.1)

2. Glyoxylate oxidase
   Glyoxylate + H2O + NAD+ → 2 H+ + NADH + Oxalate  (cytosol)
   Genes: WP_062560931.1 or WP_062561340.1

3. Serine-glyoxilate aminotransferase, EC 2.6.1.45
   Glyoxylate + L-Serine ⇌ Glycine + Hydroxypyruvate  (cytosol)
   Genes: WP_062562031.1

4. Glycine oxidase, EC 1.4.3.19, 1.4.3.3
   Glycine + H2O + O2 → Glyoxylate + Hydrogen peroxide + Ammonium  (cytosol)
   Genes: WP_062561818.1

Subsystem: Glyoxylate and dicarboxylate metabolism